Ribosome biogenesis in eukaryotes - Enterobacter lignolyticus SCF1
KEGG pathway esc03008
Organism: Enterobacter lignolyticus SCF1 (Prokaryotes > Bacteria > Enterobacteria > Pluralibacter)
The steps and any description are KEGG's general ones. This genome's genes are matched to them by orthology.
Class: Genetic Information Processing > Translation

[Genes]
* Entcl_1180: ribonuclease III [K03685; EC 3.1.26.3]
* Entcl_3993: Exonuclease RNase T and DNA polymerase III [K13288; EC 3.1.-.-]
